Organism: Neomoorella humiferrea. Proteins placed by automatic annotation (unreviewed entries).

Sub-pathway: L-homoserine from L-aspartate
Step 1 of 3: aspartate kinase (EC 2.7.2.4). Genes: ask (MOHU_18770, A0A2T0ANC3), lysC (MOHU_06490, A0A2T0AVG2)
  L-aspartate + ATP = 4-phospho-L-aspartate + ADP [RHEA:23776]
Step 2 of 3: aspartate-semialdehyde dehydrogenase (EC 1.2.1.11). Genes: asd (MOHU_18780, A0A2T0ANC2)
  L-aspartate 4-semialdehyde + phosphate + NADP(+) = 4-phospho-L-aspartate + NADPH + H(+) [RHEA:24284]
Step 3 of 3: homoserine dehydrogenase (EC 1.1.1.3). Genes: hom (MOHU_06520, A0A2T0AVI7)
  L-homoserine + NADP(+) = L-aspartate 4-semialdehyde + NADPH + H(+) [RHEA:15761]

Sub-pathway: O-acetyl-L-homoserine from L-homoserine
Step 1 of 1: homoserine O-acetyltransferase (EC 2.3.1.31). Genes: metX (MOHU_06530, A0A2T0AVI0)
  L-homoserine + acetyl-CoA = O-acetyl-L-homoserine + CoA [RHEA:13701]

Pathway: L-methionine biosynthesis via de novo pathway (amino-acid biosynthesis) in Neomoorella humiferrea.
